One subsystem of EMBL GEMs Ferrimicrobium acidiphilum DSM 19497, a genome-scale metabolic model of Ferrimicrobium acidiphilum DSM 19497: 4 reactions and 7 genes.
The model file names no subsystems; reactions are grouped by the subsystem or pathway that their identifiers have in BiGG, VMH, KEGG or MetaCyc, so a group may be only a fragment of its pathway.

1. L-alanine dehydrogenase, EC 1.4.1.1
   L-Alanine + H2O + NAD+ → H+ + NADH + Ammonium + Pyruvate  (cytosol)
   Genes: ald [WP_035391168_1]

2. Pyridoxal-5-phosphate synthase
   Glyceraldehyde 3-phosphate + L-Glutamine + Alpha-D-Ribose 5-phosphate → L-Glutamate + H+ + 3 H2O + Phosphate + Pyridoxal 5'-phosphate  (cytosol)
   Genes: pdxS [WP_035388318_1] and pdxT [WP_035388320_1]

3. Ornithine transacetylase, EC 2.3.1.35
   N2-Acetyl-L-ornithine + L-Glutamate ⇌ N-Acetyl-L-glutamate + Ornithine  (cytosol)
   Genes: FEAC_RS00085 [WP_035388174_1] or argJ [WP_035391718_1]

4. PUTA3, EC 1.2.1.88
   L-Glutamate 5-semialdehyde + H2O + NAD+ → L-Glutamate + 2 H+ + NADH  (cytosol)
   Genes: FEAC_RS01330 [WP_052565153_1] or WP_052574671.1

Subsystem: Amino Acid Metabolism